L-threonine degradation via oxydo-reductase pathway in Microlunatus elymi

Class: Amino-acid degradation. Proteins placed by automatic annotation (unreviewed entries).

Sub-pathway: glycine from L-threonine
Step 1 of 2: L-threonine 3-dehydrogenase (EC 1.1.1.103). Genes: tdh (FOE78_21645, A0A516Q3Z7)
  L-threonine + NAD(+) = (2S)-2-amino-3-oxobutanoate + NADH + H(+) [RHEA:13161]
Step 2 of 2: glycine C-acetyltransferase (EC 2.3.1.29). Genes: kbl (FOE78_21640, A0A516Q6E2)
  glycine + acetyl-CoA = (2S)-2-amino-3-oxobutanoate + CoA [RHEA:20736]
